NAD(+) biosynthesis in Nonomuraea pusilla

Class: Cofactor biosynthesis. Proteins placed by automatic annotation (unreviewed entries).

Sub-pathway: iminoaspartate from L-aspartate (oxidase route)
Step 1 of 1: L-aspartate oxidase (EC 1.4.3.16); nicotinate-nucleotide diphosphorylase (carboxylating) (EC 2.4.2.19). Genes: SAMN05660976_06540 (A0A1H8CWG1)
  L-aspartate + O2 = iminosuccinate + H2O2 [RHEA:25876]
  nicotinate beta-D-ribonucleotide + CO2 + diphosphate = quinolinate + 5-phospho-alpha-D-ribose 1-diphosphate + 2 H(+) [RHEA:12733]

Sub-pathway: nicotinate D-ribonucleotide from nicotinate
Step 1 of 1: nicotinate phosphoribosyltransferase (EC 6.3.4.21). Genes: SAMN05660976_04450 (A0A1H7WCA9), SAMN05660976_07392 (A0A1H8FXN4)
  5-phospho-alpha-D-ribose 1-diphosphate + nicotinate + ATP + H2O = nicotinate beta-D-ribonucleotide + ADP + phosphate + diphosphate [RHEA:36163]

Sub-pathway: deamido-NAD(+) from nicotinate D-ribonucleotide
Step 1 of 1: nicotinate-nucleotide adenylyltransferase (EC 2.7.7.18). Genes: nadD (SAMN05660976_05471, A0A1H7ZAL3)
  nicotinate beta-D-ribonucleotide + ATP + H(+) = deamido-NAD(+) + diphosphate [RHEA:22860]

Sub-pathway: NAD(+) from deamido-NAD(+) (L-Gln route)
Step 1 of 1: NAD(+) synthase (glutamine-hydrolyzing) (EC 6.3.5.1). Genes: nadE (SAMN05660976_01889, A0A1H7N1I5)
  deamido-NAD(+) + L-glutamine + ATP + H2O = L-glutamate + AMP + diphosphate + NAD(+) + H(+) [RHEA:24384]

Sub-pathway: NAD(+) from deamido-NAD(+) (ammonia route)
Step 1 of 1: NAD(+) synthase (EC 6.3.1.5). Genes: nadE (SAMN05660976_07705, A0A1H8H2F8)
  deamido-NAD(+) + NH4(+) + ATP = AMP + diphosphate + NAD(+) + H(+) [RHEA:21188]

Sub-pathway: quinolinate from L-kynurenine
Step 2 of 3: kynureninase (EC 3.7.1.3). Genes: kynU (SAMN05660976_06500, A0A1H8CSK1)
  L-kynurenine + H2O = anthranilate + L-alanine + H(+) [RHEA:16813]
  3-hydroxy-L-kynurenine + H2O = 3-hydroxyanthranilate + L-alanine + H(+) [RHEA:25143]
Step 3 of 3: 3-hydroxyanthranilate 3,4-dioxygenase (EC 1.13.11.6). Genes: nbaC (SAMN05660976_03709, A0A1H7U8X3)
  3-hydroxyanthranilate + O2 = (2Z,4Z)-2-amino-3-carboxymuconate 6-semialdehyde [RHEA:17953]

Sub-pathway: quinolinate from iminoaspartate
Step 1 of 1: quinolinate synthase (EC 2.5.1.72). Genes: nadA (SAMN05660976_01944, A0A1H7N9I3)
  iminosuccinate + dihydroxyacetone phosphate = quinolinate + phosphate + 2 H2O + H(+) [RHEA:25888]
